A KEGG organism pathway
Organism: Pantoea jilinensis (Prokaryotes > Bacteria > Enterobacteria > Pantoea)
Genes are placed on KEGG's reference pathway by orthology. The organism may not use every step.
Only part of this genome's gene assignments is listed here.

[Reactions]
  O-1-Alk-1-enyl-2-acyl-sn-glycero-3-phosphoethanolamine => 1-(1-Alkenyl)-sn-glycero-3-phosphoethanolamine. O-1-Alk-1-enyl-2-acyl-sn-glycero-3-phosphoethanolamine + H2O <=> 1-(1-Alkenyl)-sn-glycero-3-phosphoethanolamine + Carboxylate (R07379, EC 3.1.1.4). Catalysed by phospholipase A1/A2: pldA (KTJ90_18215).
  1-Radyl-2-acyl-sn-glycero-3-phosphocholine => 1-Organyl-2-lyso-sn-glycero-3-phosphocholine. 1-Radyl-2-acyl-sn-glycero-3-phosphocholine + H2O <=> 1-Organyl-2-lyso-sn-glycero-3-phosphocholine + Carboxylate (R07387, EC 3.1.1.4). Catalysed by phospholipase A1/A2: pldA.

This pathway is Ether lipid metabolism - Pantoea jilinensis.
KEGG pathway pji00565
Class: Metabolism > Lipid metabolism
